Merdicola_faecigallinarum_corn_gapFilled_adapted (ParkinsonLab/Chicken_microbiome): CDP-6-deoxy-D-gulose biosynthesis
Organism: Candidatus Merdicola faecigallinarum
5 reactions and 2 genes.

- Glucose-1-phosphate <=> D-glucose-6-phosphate in the cytosol. alpha-D-Glucose 1-phosphate 1,6-phosphomutase (EC 5.4.2.2, 2.7.5.1), encoded by k141_192_7691_6147. KEGG R08639; MetaNetX MNXR102548.
- Ribose 1-phosphate <=> ribose-5-phosphate in the cytosol. D-Ribose 1,5-phosphomutase (EC 5.4.2.7, 2.7.5.6), encoded by k141_192_7691_6147 or k141_193_14796_15965. MetaNetX MNXR106810.
- alpha-D-Hexose 1-phosphate <=> alpha-D-Hexose 6-phosphate in the cytosol. alpha-D-Hexose 1-phosphate 1,6-phosphomutase (EC 5.4.2.2, 2.7.5.1), encoded by k141_192_7691_6147. KEGG R03319; MetaNetX MNXR108091.
- Glucose-1-phosphate <=> beta-D-Glucose 6-phosphate in the cytosol. alpha-D-glucose 1,6-phosphomutase (EC 5.4.2.2, 2.7.5.1), encoded by k141_192_7691_6147.
- Ribose 1-phosphate <=> alpha-D-Ribose 5-phosphate in the cytosol. D-Ribose 1,5-phosphomutase (EC 5.4.2.7, 2.7.5.6), encoded by k141_192_7691_6147 or k141_193_14796_15965.